DNA replication - Moraxella nasovis
KEGG pathway mns03030
Organism: Moraxella nasovis (Prokaryotes > Bacteria > other Gammaproteobacteria > Moraxella)
Derived from the reference map by orthology, which does not show that the pathway is active here.
Class: Genetic Information Processing > Replication and repair

A complex network of interacting proteins and enzymes is required for DNA replication. Generally, DNA replication follows a multistep enzymatic pathway. At the DNA replication fork, a DNA helicase (DnaB or MCM complex) precedes the DNA synthetic machinery and unwinds the duplex parental DNA in cooperation with the SSB or RPA. On the leading strand, replication occurs continuously in a 5 to 3 direction, whereas on the lagging strand, DNA replication occurs discontinuously by synthesis and joining of short Okazaki fragments. In prokaryotes, the leading strand replication apparatus consists of a DNA polymerase (pol III core), a sliding clamp (beta), and a clamp loader (gamma delta complex). The DNA primase (DnaG) is needed to form RNA primers. Normally, during replication of the lagging-strand DNA template, an RNA primer is removed either by an RNase H or by the 5 to 3 exonuclease activity of DNA pol I, and the DNA ligase joins the Okazaki fragments. In eukaryotes, three DNA polymerases (alpha, delta, and epsilon) have been identified. DNA primase forms a permanent complex with DNA polymerase alpha. PCNA and RFC function as a clamp and a clamp loader. FEN 1 and RNase H1 remove the RNA from the Okazaki fragments and DNA ligase I joins the DNA.

## Genes
- dnaQ (LU293_09725): DNA polymerase III subunit epsilon [K14159; EC 3.1.26.4, 2.7.7.7]
- dnaE (LU293_09310): DNA polymerase III subunit alpha [K02337; EC 2.7.7.7]
- dnaX (LU293_09095): DNA polymerase III subunit gamma/tau [K02343; EC 2.7.7.7]
- dnaB (LU293_08810): replicative DNA helicase [K02314; EC 5.6.2.3]
- ssb (LU293_03695): single-stranded DNA-binding protein [K03111]
- polA (LU293_06325): DNA polymerase I [K02335; EC 2.7.7.7]
- ligA (LU293_05620): NAD-dependent DNA ligase LigA [K01972; EC 6.5.1.2]
